Organism: Oryzomicrobium terrae. Proteins placed by automatic annotation (unreviewed entries).

Sub-pathway: L-histidine from 5-phospho-alpha-D-ribose 1-diphosphate
Step 1 of 9: ATP phosphoribosyltransferase (EC 2.4.2.17). Genes: hisG (OTERR_24370, A0A5C1EAK0)
  1-(5-phospho-beta-D-ribosyl)-ATP + diphosphate = 5-phospho-alpha-D-ribose 1-diphosphate + ATP [RHEA:18473]
Step 2 of 9: phosphoribosyl-ATP diphosphatase (EC 3.6.1.31). Genes: hisE (OTERR_24270, A0A5C1EAI9)
  1-(5-phospho-beta-D-ribosyl)-ATP + H2O = 1-(5-phospho-beta-D-ribosyl)-5'-AMP + diphosphate + H(+) [RHEA:22828]
Step 3 of 9: phosphoribosyl-AMP cyclohydrolase (EC 3.5.4.19); phosphoribosyl-ATP diphosphatase (EC 3.6.1.31). Genes: hisI (OTERR_24280, A0A5C1EB46)
  1-(5-phospho-beta-D-ribosyl)-5'-AMP + H2O = 1-(5-phospho-beta-D-ribosyl)-5-[(5-phospho-beta-D-ribosylamino)methylideneamino]imidazole-4-carboxamide [RHEA:20049]
  1-(5-phospho-beta-D-ribosyl)-ATP + H2O = 1-(5-phospho-beta-D-ribosyl)-5'-AMP + diphosphate + H(+) [RHEA:22828]
Step 4 of 9: 1-(5-phosphoribosyl)-5-[(5-phosphoribosylamino)methylideneamino]imidazole-4-carboxamide isomerase (EC 5.3.1.16). Genes: hisA (OTERR_24300, A0A5C1EAH0)
  1-(5-phospho-beta-D-ribosyl)-5-[(5-phospho-beta-D-ribosylamino)methylideneamino]imidazole-4-carboxamide = 5-[(5-phospho-1-deoxy-D-ribulos-1-ylimino)methylamino]-1-(5-phospho-beta-D-ribosyl)imidazole-4-carboxamide [RHEA:15469]
Step 5 of 9: imidazole glycerol-phosphate synthase (EC 4.3.2.10). Genes: hisF (OTERR_24290, A0A5C1EAZ7)
  5-[(5-phospho-1-deoxy-D-ribulos-1-ylimino)methylamino]-1-(5-phospho-beta-D-ribosyl)imidazole-4-carboxamide + L-glutamine = D-erythro-1-(imidazol-4-yl)glycerol 3-phosphate + 5-amino-1-(5-phospho-beta-D-ribosyl)imidazole-4-carboxamide + L-glutamate + H(+) [RHEA:24793]
Step 5 of 9: imidazole glycerol-phosphate synthase (EC 4.3.2.10); glutaminase (EC 3.5.1.2). Genes: hisH (OTERR_24310, A0A5C1ECL8)
  5-[(5-phospho-1-deoxy-D-ribulos-1-ylimino)methylamino]-1-(5-phospho-beta-D-ribosyl)imidazole-4-carboxamide + L-glutamine = D-erythro-1-(imidazol-4-yl)glycerol 3-phosphate + 5-amino-1-(5-phospho-beta-D-ribosyl)imidazole-4-carboxamide + L-glutamate + H(+) [RHEA:24793]
  L-glutamine + H2O = L-glutamate + NH4(+) [RHEA:15889]
Step 6 of 9: imidazoleglycerol-phosphate dehydratase (EC 4.2.1.19). Genes: hisB (OTERR_24320, A0A5C1ECA2)
  D-erythro-1-(imidazol-4-yl)glycerol 3-phosphate = 3-(imidazol-4-yl)-2-oxopropyl phosphate + H2O [RHEA:11040]
Step 7 of 9: histidinol-phosphate transaminase (EC 2.6.1.9). Genes: hisC (OTERR_21870, A0A5C1E9V5), hisC (OTERR_24330, A0A5C1EBE9)
  L-histidinol phosphate + 2-oxoglutarate = 3-(imidazol-4-yl)-2-oxopropyl phosphate + L-glutamate [RHEA:23744]
Step 9 of 9: histidinol dehydrogenase (EC 1.1.1.23). Genes: hisD (OTERR_24360, A0A5C1EAH2)
  L-histidinol + 2 NAD(+) + H2O = L-histidine + 2 NADH + 3 H(+) [RHEA:20641]

Not placed at a step:
Other members. Genes: hisZ (OTERR_18730, A0A5C1E9P0)

Pathway: L-histidine biosynthesis (amino-acid biosynthesis) in Oryzomicrobium terrae.
